Organism: Arabidopsis thaliana
Source: MapMan bin assignment (Mercator4 X4, Ensembl Plants 39)

Genes assigned to this bin (1):
- CSN6B (COP9 signalosome subunit 6B)

MapMan bin: Protein degradation > peptide tagging > Related-to-Ubiquitin (RUB/NEDD8)-anchor modification (neddylation) > RUB deconjugation of neddylated cullin > COP9 signalosome complex > CSN6 component
Identifier: 19.4.3.7.1.6
Parent bin: Protein degradation > peptide tagging > Related-to-Ubiquitin (RUB/NEDD8)-anchor modification (neddylation) > RUB deconjugation of neddylated cullin > COP9 signalosome complex
